L-histidine biosynthesis in Xylanimonas ulmi

Class: Amino-acid biosynthesis. Proteins placed by automatic annotation (unreviewed entries).

Sub-pathway: L-histidine from 5-phospho-alpha-D-ribose 1-diphosphate
Step 1 of 9: ATP phosphoribosyltransferase (EC 2.4.2.17). Genes: hisG (EV386_1176, A0A4Q7LZN3)
  1-(5-phospho-beta-D-ribosyl)-ATP + diphosphate = 5-phospho-alpha-D-ribose 1-diphosphate + ATP [RHEA:18473]
Step 2 of 9: phosphoribosyl-ATP diphosphatase (EC 3.6.1.31). Genes: hisE (EV386_1177, A0A4Q7M252)
  1-(5-phospho-beta-D-ribosyl)-ATP + H2O = 1-(5-phospho-beta-D-ribosyl)-5'-AMP + diphosphate + H(+) [RHEA:22828]
Step 3 of 9: phosphoribosyl-AMP cyclohydrolase (EC 3.5.4.19); phosphoribosyl-ATP diphosphatase (EC 3.6.1.31). Genes: hisI (EV386_0841, A0A4Q7M0Y9)
  1-(5-phospho-beta-D-ribosyl)-5'-AMP + H2O = 1-(5-phospho-beta-D-ribosyl)-5-[(5-phospho-beta-D-ribosylamino)methylideneamino]imidazole-4-carboxamide [RHEA:20049]
  1-(5-phospho-beta-D-ribosyl)-ATP + H2O = 1-(5-phospho-beta-D-ribosyl)-5'-AMP + diphosphate + H(+) [RHEA:22828]
Step 4 of 9: 1-(5-phosphoribosyl)-5-[(5-phosphoribosylamino)methylideneamino]imidazole-4-carboxamide isomerase (EC 5.3.1.16). Genes: hisA (EV386_1562, A0A4Q7M0I2)
  1-(5-phospho-beta-D-ribosyl)-5-[(5-phospho-beta-D-ribosylamino)methylideneamino]imidazole-4-carboxamide = 5-[(5-phospho-1-deoxy-D-ribulos-1-ylimino)methylamino]-1-(5-phospho-beta-D-ribosyl)imidazole-4-carboxamide [RHEA:15469]
Step 5 of 9: imidazole glycerol-phosphate synthase (EC 4.3.2.10). Genes: hisF (EV386_0838, A0A4V2EXT1)
  5-[(5-phospho-1-deoxy-D-ribulos-1-ylimino)methylamino]-1-(5-phospho-beta-D-ribosyl)imidazole-4-carboxamide + L-glutamine = D-erythro-1-(imidazol-4-yl)glycerol 3-phosphate + 5-amino-1-(5-phospho-beta-D-ribosyl)imidazole-4-carboxamide + L-glutamate + H(+) [RHEA:24793]
Step 5 of 9: imidazole glycerol-phosphate synthase (EC 4.3.2.10); glutaminase (EC 3.5.1.2). Genes: hisH (EV386_1563, A0A4Q7M0I7)
  5-[(5-phospho-1-deoxy-D-ribulos-1-ylimino)methylamino]-1-(5-phospho-beta-D-ribosyl)imidazole-4-carboxamide + L-glutamine = D-erythro-1-(imidazol-4-yl)glycerol 3-phosphate + 5-amino-1-(5-phospho-beta-D-ribosyl)imidazole-4-carboxamide + L-glutamate + H(+) [RHEA:24793]
  L-glutamine + H2O = L-glutamate + NH4(+) [RHEA:15889]
Step 6 of 9: imidazoleglycerol-phosphate dehydratase (EC 4.2.1.19). Genes: hisB (EV386_1565, A0A4Q7M444)
  D-erythro-1-(imidazol-4-yl)glycerol 3-phosphate = 3-(imidazol-4-yl)-2-oxopropyl phosphate + H2O [RHEA:11040]
Step 7 of 9: histidinol-phosphate transaminase (EC 2.6.1.9). Genes: hisC (EV386_1566, A0A4Q7M5G6)
  L-histidinol phosphate + 2-oxoglutarate = 3-(imidazol-4-yl)-2-oxopropyl phosphate + L-glutamate [RHEA:23744]
Step 8 of 9: histidinol-phosphatase (EC 3.1.3.15). Genes: EV386_0304 (A0A4Q7LZQ1)
  L-histidinol phosphate + H2O = L-histidinol + phosphate [RHEA:14465]
Step 9 of 9: histidinol dehydrogenase (EC 1.1.1.23). Genes: hisD (EV386_1571, A0A4Q7M1I7)
  L-histidinol + 2 NAD(+) + H2O = L-histidine + 2 NADH + 3 H(+) [RHEA:20641]
